A KEGG organism pathway
Organism: Delphinapterus leucas (beluga whale) (Eukaryotes > Animals > Mammals > Artiodactyla)
Derived from the reference map by orthology, which does not show that the pathway is active here.

## Reaction sequence 1
Step 1: (25S)-3alpha,7alpha,12alpha-Trihydroxy-5beta-cholestan-26-oyl-CoA => (24E)-3alpha,7alpha,12alpha-Trihydroxy-5beta-cholest-24-enoyl-CoA. (25S)-3alpha,7alpha,12alpha-Trihydroxy-5beta-cholestan-26-oyl-CoA + Acceptor <=> (24E)-3alpha,7alpha,12alpha-Trihydroxy-5beta-cholest-24-enoyl-CoA + Reduced acceptor (R08735, EC 1.17.99.3). Catalysed by 3alpha,7alpha,12alpha-trihydroxy-5beta-cholestanoyl-CoA 24-hydroxylase: ACOX2 (111174239).
Step 2: (24E)-3alpha,7alpha,12alpha-Trihydroxy-5beta-cholest-24-enoyl-CoA => (24R,25R)-3alpha,7alpha,12alpha,24-Tetrahydroxy-5beta-cholestanoyl-CoA. (24R,25R)-3alpha,7alpha,12alpha,24-Tetrahydroxy-5beta-cholestanoyl-CoA <=> (24E)-3alpha,7alpha,12alpha-Trihydroxy-5beta-cholest-24-enoyl-CoA + H2O (R04813, EC 4.2.1.107). Catalysed by (3R)-3-hydroxyacyl-CoA dehydrogenase / 3a,7a,12a-trihydroxy-5b-cholest-24-enoyl-CoA hydratase / enoyl-CoA hydratase 2: HSD17B4 (111183342).
Step 3: (24R,25R)-3alpha,7alpha,12alpha,24-Tetrahydroxy-5beta-cholestanoyl-CoA => 3alpha,7alpha,12alpha-Trihydroxy-5beta-24-oxocholestanoyl-CoA. (24R,25R)-3alpha,7alpha,12alpha,24-Tetrahydroxy-5beta-cholestanoyl-CoA + NAD+ <=> 3alpha,7alpha,12alpha-Trihydroxy-5beta-24-oxocholestanoyl-CoA + NADH + H+ (R04812, EC 1.1.1.-). Catalysed by (3R)-3-hydroxyacyl-CoA dehydrogenase / 3a,7a,12a-trihydroxy-5b-cholest-24-enoyl-CoA hydratase / enoyl-CoA hydratase 2: HSD17B4.
Step 4: 3alpha,7alpha,12alpha-Trihydroxy-5beta-24-oxocholestanoyl-CoA => Choloyl-CoA. Propanoyl-CoA + Choloyl-CoA <=> CoA + 3alpha,7alpha,12alpha-Trihydroxy-5beta-24-oxocholestanoyl-CoA (R03719, EC 2.3.1.176). Catalysed by sterol carrier protein 2: SCP2 (111175824).
Step 5: New starting compound: (25S)-3alpha,7alpha-Dihydroxy-5beta-cholestanoyl-CoA => (24E)-3alpha,7alpha-Dihydroxy-5beta-cholest-24-enoyl-CoA. (25S)-3alpha,7alpha-Dihydroxy-5beta-cholestanoyl-CoA + Acceptor <=> (24E)-3alpha,7alpha-Dihydroxy-5beta-cholest-24-enoyl-CoA + Reduced acceptor (R08740, EC 1.17.99.3). Catalysed by 3alpha,7alpha,12alpha-trihydroxy-5beta-cholestanoyl-CoA 24-hydroxylase: ACOX2.
Step 6: (24E)-3alpha,7alpha-Dihydroxy-5beta-cholest-24-enoyl-CoA => (24R,25R)-3alpha,7alpha,24-Trihydroxy-5beta-cholestanoyl-CoA. (24E)-3alpha,7alpha-Dihydroxy-5beta-cholest-24-enoyl-CoA + H2O <=> (24R,25R)-3alpha,7alpha,24-Trihydroxy-5beta-cholestanoyl-CoA (R04809, EC 4.2.1.107). Catalysed by (3R)-3-hydroxyacyl-CoA dehydrogenase / 3a,7a,12a-trihydroxy-5b-cholest-24-enoyl-CoA hydratase / enoyl-CoA hydratase 2: HSD17B4.
Step 7: (24R,25R)-3alpha,7alpha,24-Trihydroxy-5beta-cholestanoyl-CoA => 3alpha,7alpha-Dihydroxy-5beta-24-oxocholestanoyl-CoA. (24R,25R)-3alpha,7alpha,24-Trihydroxy-5beta-cholestanoyl-CoA + NAD+ <=> 3alpha,7alpha-Dihydroxy-5beta-24-oxocholestanoyl-CoA + NADH + H+ (R04810, EC 1.1.1.-). Catalysed by (3R)-3-hydroxyacyl-CoA dehydrogenase / 3a,7a,12a-trihydroxy-5b-cholest-24-enoyl-CoA hydratase / enoyl-CoA hydratase 2: HSD17B4.
Step 8: 3alpha,7alpha-Dihydroxy-5beta-24-oxocholestanoyl-CoA => Chenodeoxycholoyl-CoA. Propanoyl-CoA + Chenodeoxycholoyl-CoA <=> CoA + 3alpha,7alpha-Dihydroxy-5beta-24-oxocholestanoyl-CoA (R04811, EC 2.3.1.176). Catalysed by sterol carrier protein 2: SCP2.

## Reaction sequence 2
Step 1: Cholic acid => Choloyl-CoA. ATP + Cholic acid + CoA <=> AMP + Diphosphate + Choloyl-CoA (R02794, EC 6.2.1.7). Catalysed by solute carrier family 27 (fatty acid transporter), member 5: SLC27A5 (111170038).
Step 2: Choloyl-CoA => Taurocholate. Choloyl-CoA + Taurine <=> CoA + Taurocholate (R03720, EC 2.3.1.65). Catalysed by bile acid-CoA:amino acid N-acyltransferase: BAAT (111188015).
Step 3: From the product of step 1: Choloyl-CoA => Glycocholate. Choloyl-CoA + Glycine <=> CoA + Glycocholate (R03718, EC 2.3.1.65). Catalysed by bile acid-CoA:amino acid N-acyltransferase: BAAT.

## Reaction sequence 3 (genes listed for only part of it)
Step 1: Cholesterol => 7alpha-Hydroxycholesterol. Cholesterol + Oxygen + [Reduced NADPH---hemoprotein reductase] <=> 7alpha-Hydroxycholesterol + [Oxidized NADPH---hemoprotein reductase] + H2O (R01463, EC 1.14.14.23). Catalysed by cholesterol 7alpha-monooxygenase: CYP7A1 (111165853).
Step 2: 7alpha-Hydroxycholesterol => 7alpha-Hydroxycholest-4-en-3-one. 7alpha-Hydroxycholesterol + NAD+ <=> 7alpha-Hydroxycholest-4-en-3-one + NADH + H+ (R04263, EC 1.1.1.181). Catalysed by cholest-5-ene-3beta,7alpha-diol 3beta-dehydrogenase: HSD3B7 (111182125).
Step 3: 7alpha-Hydroxycholest-4-en-3-one => 4-Cholesten-7alpha,12alpha-diol-3-one. 7alpha-Hydroxycholest-4-en-3-one + [Reduced NADPH---hemoprotein reductase] + Oxygen <=> 4-Cholesten-7alpha,12alpha-diol-3-one + [Oxidized NADPH---hemoprotein reductase] + H2O (R04826, EC 1.14.14.139). Catalysed by sterol 12-alpha-hydroxylase: CYP8B1 (111164311).
Step 4: 4-Cholesten-7alpha,12alpha-diol-3-one => 7alpha,12alpha-Dihydroxy-5beta-cholestan-3-one. 7alpha,12alpha-Dihydroxy-5beta-cholestan-3-one + NADP+ <=> 4-Cholesten-7alpha,12alpha-diol-3-one + NADPH + H+ (R04823, EC 1.3.1.3). Catalysed by 3-oxo-5-beta-steroid 4-dehydrogenase: AKR1D1 (111177911).
Step 5: 7alpha,12alpha-Dihydroxy-5beta-cholestan-3-one => 3alpha,7alpha,12alpha-Trihydroxy-5beta-cholestane. Reaction R04824 or R04825. No gene is listed for this step.
Step 6: 3alpha,7alpha,12alpha-Trihydroxy-5beta-cholestane => 3alpha,7alpha,12alpha,26-Tetrahydroxy-5beta-cholestane. 3alpha,7alpha,12alpha-Trihydroxy-5beta-cholestane + Oxygen + 2 H+ + 2 Reduced adrenal ferredoxin <=> 3alpha,7alpha,12alpha,26-Tetrahydroxy-5beta-cholestane + H2O + 2 Oxidized adrenal ferredoxin (R04807, EC 1.14.15.15). Catalysed by cholestanetriol 26-monooxygenase: CYP27A1 (111171838).
Step 7: 3alpha,7alpha,12alpha,26-Tetrahydroxy-5beta-cholestane <=> 3alpha,7alpha,12alpha-Trihydroxy-5beta-cholestan-26-al (R08759, EC 1.14.15.15). Catalysed by cholestanetriol 26-monooxygenase: CYP27A1.
Step 8: 3alpha,7alpha,12alpha-Trihydroxy-5beta-cholestan-26-al => 3alpha,7alpha,12alpha-Trihydroxy-5beta-cholestanoate. 3alpha,7alpha,12alpha-Trihydroxy-5beta-cholestan-26-al + Oxygen + 2 H+ + 2 Reduced adrenal ferredoxin <=> 3alpha,7alpha,12alpha-Trihydroxy-5beta-cholestanoate + H2O + 2 Oxidized adrenal ferredoxin (R08761, EC 1.14.15.15). Catalysed by cholestanetriol 26-monooxygenase: CYP27A1.
Step 9: 3alpha,7alpha,12alpha-Trihydroxy-5beta-cholestanoate => (25R)-3alpha,7alpha,12alpha-Trihydroxy-5beta-cholestan-26-oyl-CoA. 3alpha,7alpha,12alpha-Trihydroxy-5beta-cholestanoate + ATP + CoA <=> (25R)-3alpha,7alpha,12alpha-Trihydroxy-5beta-cholestan-26-oyl-CoA + AMP + Diphosphate (R08733, EC 6.2.1.7). Catalysed by solute carrier family 27 (fatty acid transporter), member 5: SLC27A5.
Step 10: (25R)-3alpha,7alpha,12alpha-Trihydroxy-5beta-cholestan-26-oyl-CoA <=> (25S)-3alpha,7alpha,12alpha-Trihydroxy-5beta-cholestan-26-oyl-CoA (R08734, EC 5.1.99.4). Catalysed by alpha-methylacyl-CoA racemase: AMACR (111187720).
Step 11: (25S)-3alpha,7alpha,12alpha-Trihydroxy-5beta-cholestan-26-oyl-CoA => (24E)-3alpha,7alpha,12alpha-Trihydroxy-5beta-cholest-24-enoyl-CoA. Reaction R08735 (ACOX2), as in step 1 of reaction sequence 1.
Step 12: (24E)-3alpha,7alpha,12alpha-Trihydroxy-5beta-cholest-24-enoyl-CoA => (24R,25R)-3alpha,7alpha,12alpha,24-Tetrahydroxy-5beta-cholestanoyl-CoA. Reaction R04813 (HSD17B4), as in step 2 of reaction sequence 1.
Step 13: (24R,25R)-3alpha,7alpha,12alpha,24-Tetrahydroxy-5beta-cholestanoyl-CoA => 3alpha,7alpha,12alpha-Trihydroxy-5beta-24-oxocholestanoyl-CoA. Reaction R04812 (HSD17B4), as in step 3 of reaction sequence 1.
Step 14: 3alpha,7alpha,12alpha-Trihydroxy-5beta-24-oxocholestanoyl-CoA => Choloyl-CoA. Reaction R03719 (SCP2), as in step 4 of reaction sequence 1.
Step 15: Choloyl-CoA => Cholic acid. Choloyl-CoA + H2O <=> Cholic acid + CoA (R07296, EC 3.1.2.27). Catalysed by bile acid-CoA:amino acid N-acyltransferase: BAAT; acyl-CoA thioesterase 8: ACOT8 (111170154).
Step 16: From the product of step 2: 7alpha-Hydroxycholest-4-en-3-one => 7alpha-Hydroxy-5beta-cholestan-3-one. 7alpha-Hydroxy-5beta-cholestan-3-one + NADP+ <=> 7alpha-Hydroxycholest-4-en-3-one + NADPH + H+ (R04817, EC 1.3.1.3). Catalysed by 3-oxo-5-beta-steroid 4-dehydrogenase: AKR1D1.
Step 17: 7alpha-Hydroxy-5beta-cholestan-3-one => 3alpha,7alpha-Dihydroxy-5beta-cholestane. Reaction R04818 or R04819. No gene is listed for this step.
Step 18: 3alpha,7alpha-Dihydroxy-5beta-cholestane => 3alpha,7alpha,26-Trihydroxy-5beta-cholestane. 3alpha,7alpha-Dihydroxy-5beta-cholestane + Oxygen + 2 H+ + 2 Reduced adrenal ferredoxin <=> 3alpha,7alpha,26-Trihydroxy-5beta-cholestane + H2O + 2 Oxidized adrenal ferredoxin (R04806, EC 1.14.15.15). Catalysed by cholestanetriol 26-monooxygenase: CYP27A1.
Step 19: 3alpha,7alpha,26-Trihydroxy-5beta-cholestane <=> 3alpha,7alpha-Dihydroxy-5beta-cholestan-26-al (R08758, EC 1.14.15.15). Catalysed by cholestanetriol 26-monooxygenase: CYP27A1.
Step 20: 3alpha,7alpha-Dihydroxy-5beta-cholestan-26-al => 3alpha,7alpha-Dihydroxy-5beta-cholestanate. 3alpha,7alpha-Dihydroxy-5beta-cholestan-26-al + Oxygen + 2 H+ + 2 Reduced adrenal ferredoxin <=> 3alpha,7alpha-Dihydroxy-5beta-cholestanate + H2O + 2 Oxidized adrenal ferredoxin (R08760, EC 1.14.15.15). Catalysed by cholestanetriol 26-monooxygenase: CYP27A1.
Step 21: 3alpha,7alpha-Dihydroxy-5beta-cholestanate => (25R)-3alpha,7alpha-Dihydroxy-5beta-cholestanoyl-CoA. 3alpha,7alpha-Dihydroxy-5beta-cholestanate + ATP + CoA <=> (25R)-3alpha,7alpha-Dihydroxy-5beta-cholestanoyl-CoA + AMP + Diphosphate (R08738, EC 6.2.1.7). Catalysed by solute carrier family 27 (fatty acid transporter), member 5: SLC27A5.
Step 22: (25R)-3alpha,7alpha-Dihydroxy-5beta-cholestanoyl-CoA <=> (25S)-3alpha,7alpha-Dihydroxy-5beta-cholestanoyl-CoA (R08739, EC 5.1.99.4). Catalysed by alpha-methylacyl-CoA racemase: AMACR.
Step 23: (25S)-3alpha,7alpha-Dihydroxy-5beta-cholestanoyl-CoA => (24E)-3alpha,7alpha-Dihydroxy-5beta-cholest-24-enoyl-CoA. Reaction R08740 (ACOX2), as in step 5 of reaction sequence 1.
Step 24: (24E)-3alpha,7alpha-Dihydroxy-5beta-cholest-24-enoyl-CoA => (24R,25R)-3alpha,7alpha,24-Trihydroxy-5beta-cholestanoyl-CoA. Reaction R04809 (HSD17B4), as in step 6 of reaction sequence 1.
Step 25: (24R,25R)-3alpha,7alpha,24-Trihydroxy-5beta-cholestanoyl-CoA => 3alpha,7alpha-Dihydroxy-5beta-24-oxocholestanoyl-CoA. Reaction R04810 (HSD17B4), as in step 7 of reaction sequence 1.
Step 26: 3alpha,7alpha-Dihydroxy-5beta-24-oxocholestanoyl-CoA => Chenodeoxycholoyl-CoA. Reaction R04811 (SCP2), as in step 8 of reaction sequence 1.
Step 27: Chenodeoxycholoyl-CoA => Chenodeoxycholate. Chenodeoxycholate + CoA <=> Chenodeoxycholoyl-CoA + H2O (R03974, EC 3.1.2.27). Catalysed by bile acid-CoA:amino acid N-acyltransferase: BAAT; acyl-CoA thioesterase 8: ACOT8.

## Further reactions
- Cholesterol => Cerebrosterol. Cholesterol + [Reduced NADPH---hemoprotein reductase] + Oxygen <=> Cerebrosterol + [Oxidized NADPH---hemoprotein reductase] + H2O (R07207, EC 1.14.14.25). Catalysed by cholesterol 24-hydroxylase: CYP46A1 (111176091).
- Cerebrosterol => (24S)-Cholest-5-ene-3beta,7alpha,24-triol. Cerebrosterol + [Reduced NADPH---hemoprotein reductase] + Oxygen <=> (24S)-Cholest-5-ene-3beta,7alpha,24-triol + [Oxidized NADPH---hemoprotein reductase] + H2O (R07208, EC 1.14.14.26). Catalysed by 24-hydroxycholesterol 7alpha-hydroxylase: CYP39A1 (111178887).
- (24S)-Cholest-5-ene-3beta,7alpha,24-triol => 7alpha,24-Dihydroxy-4-cholesten-3-one. (24S)-Cholest-5-ene-3beta,7alpha,24-triol + NAD+ <=> 7alpha,24-Dihydroxy-4-cholesten-3-one + NADH + H+ (R08721, EC 1.1.1.181). Catalysed by cholest-5-ene-3beta,7alpha-diol 3beta-dehydrogenase: HSD3B7.
- Cholesterol => 25-Hydroxycholesterol. Cholesterol + Reduced acceptor + Oxygen <=> 25-Hydroxycholesterol + Acceptor + H2O (R07218, EC 1.14.99.38). Catalysed by cholesterol 25-hydroxylase: CH25H (111172517).
- 25-Hydroxycholesterol => Cholest-5-ene-3beta,7alpha,25-triol. 25-Hydroxycholesterol + [Reduced NADPH---hemoprotein reductase] + Oxygen <=> Cholest-5-ene-3beta,7alpha,25-triol + [Oxidized NADPH---hemoprotein reductase] + H2O (R07209, EC 1.14.14.29). Catalysed by 25/26-hydroxycholesterol 7alpha-hydroxylase: CYP7B1 (111185591).
- Cholest-5-ene-3beta,7alpha,25-triol => 7alpha,25-Dihydroxy-4-cholesten-3-one. Cholest-5-ene-3beta,7alpha,25-triol + NAD+ <=> 7alpha,25-Dihydroxy-4-cholesten-3-one + NADH + H+ (R08723, EC 1.1.1.181). Catalysed by cholest-5-ene-3beta,7alpha-diol 3beta-dehydrogenase: HSD3B7.
- Cholesterol => Cholest-5-ene-3beta,26-diol. Cholesterol + Oxygen + 2 H+ + 2 Reduced adrenal ferredoxin <=> Cholest-5-ene-3beta,26-diol + H2O + 2 Oxidized adrenal ferredoxin (R08505, EC 1.14.15.15). Catalysed by cholestanetriol 26-monooxygenase: CYP27A1.
- Cholest-5-ene-3beta,26-diol => 7alpha,27-Dihydroxycholesterol. Cholest-5-ene-3beta,26-diol + [Reduced NADPH---hemoprotein reductase] + Oxygen <=> 7alpha,27-Dihydroxycholesterol + [Oxidized NADPH---hemoprotein reductase] + H2O (R07372, EC 1.14.14.23, 1.14.14.29). Catalysed by cholesterol 7alpha-monooxygenase: CYP7A1; 25/26-hydroxycholesterol 7alpha-hydroxylase: CYP7B1.
- 7alpha,27-Dihydroxycholesterol => 7alpha,26-Dihydroxy-4-cholesten-3-one. 7alpha,27-Dihydroxycholesterol + NAD+ <=> 7alpha,26-Dihydroxy-4-cholesten-3-one + NADH + H+ (R08724, EC 1.1.1.181). Catalysed by cholest-5-ene-3beta,7alpha-diol 3beta-dehydrogenase: HSD3B7.
- 3beta-Hydroxy-5-cholestenoate => 3beta,7alpha-Dihydroxy-5-cholestenoate. 3beta-Hydroxy-5-cholestenoate + Oxygen + NADPH + H+ <=> 3beta,7alpha-Dihydroxy-5-cholestenoate + NADP+ + H2O (R08727, EC 1.14.14.29). Catalysed by 25/26-hydroxycholesterol 7alpha-hydroxylase: CYP7B1.
- 3beta,7alpha-Dihydroxy-5-cholestenoate => 7alpha-Hydroxy-3-oxo-4-cholestenoate. 3beta,7alpha-Dihydroxy-5-cholestenoate + NAD+ <=> 7alpha-Hydroxy-3-oxo-4-cholestenoate + NADH + H+ (R08728, EC 1.1.1.181). Catalysed by cholest-5-ene-3beta,7alpha-diol 3beta-dehydrogenase: HSD3B7.
- 3alpha,7alpha-Dihydroxy-5beta-cholestane => 3alpha,7alpha,12alpha-Trihydroxy-5beta-cholestane. 3alpha,7alpha-Dihydroxy-5beta-cholestane + [Reduced NADPH---hemoprotein reductase] + Oxygen <=> 3alpha,7alpha,12alpha-Trihydroxy-5beta-cholestane + [Oxidized NADPH---hemoprotein reductase] + H2O (R07204, EC 1.14.14.139). Catalysed by sterol 12-alpha-hydroxylase: CYP8B1.
- Glycine + Chenodeoxycholoyl-CoA => Glycochenodeoxycholate. Chenodeoxycholoyl-CoA + Glycine <=> Glycochenodeoxycholate + CoA (R08744, EC 2.3.1.65). Catalysed by bile acid-CoA:amino acid N-acyltransferase: BAAT.
- Chenodeoxycholate => Chenodeoxycholoyl-CoA. Chenodeoxycholoyl-CoA + AMP + Diphosphate <=> Chenodeoxycholate + CoA + ATP (R08743, EC 6.2.1.7). Catalysed by solute carrier family 27 (fatty acid transporter), member 5: SLC27A5.
- Taurine + Chenodeoxycholoyl-CoA => Taurochenodeoxycholate. Chenodeoxycholoyl-CoA + Taurine <=> Taurochenodeoxycholate + CoA (R08745, EC 2.3.1.65). Catalysed by bile acid-CoA:amino acid N-acyltransferase: BAAT.

## Compounds on the reference map, across all species
Glycine; Cholesterol; Taurine; Cholic acid; 3alpha,7alpha,12alpha-Trihydroxy-5beta-cholestan-26-al; Choloyl-CoA; Glycocholate; Chenodeoxycholate; 7alpha-Hydroxycholesterol; 3alpha,7alpha-Dihydroxy-5beta-cholestanate; 3alpha,7alpha,12alpha-Trihydroxy-5beta-cholestanoate; Taurocholate; Chenodeoxycholoyl-CoA; 3alpha,7alpha,26-Trihydroxy-5beta-cholestane; 3alpha,7alpha-Dihydroxy-5beta-cholestan-26-al; 3alpha,7alpha,12alpha,26-Tetrahydroxy-5beta-cholestane; (24E)-3alpha,7alpha-Dihydroxy-5beta-cholest-24-enoyl-CoA; (24R,25R)-3alpha,7alpha,24-Trihydroxy-5beta-cholestanoyl-CoA; 3alpha,7alpha-Dihydroxy-5beta-24-oxocholestanoyl-CoA; 7alpha-Hydroxy-5beta-cholestan-3-one; 3alpha,7alpha-Dihydroxy-5beta-cholestane; 7alpha,12alpha-Dihydroxy-5beta-cholestan-3-one; 3alpha,7alpha,12alpha-Trihydroxy-5beta-cholestane; 7alpha-Hydroxycholest-4-en-3-one; (24E)-3alpha,7alpha,12alpha-Trihydroxy-5beta-cholest-24-enoyl-CoA; Taurochenodeoxycholate; Glycochenodeoxycholate; 3alpha,7alpha,12alpha-Trihydroxy-5beta-24-oxocholestanoyl-CoA; 5beta-Cyprinolsulfate; 7alpha,27-Dihydroxycholesterol; Cerebrosterol; (24S)-Cholest-5-ene-3beta,7alpha,24-triol; 25-Hydroxycholesterol; Cholest-5-ene-3beta,7alpha,25-triol; Cholest-5-ene-3beta,26-diol; (25R)-3alpha,7alpha,12alpha-Trihydroxy-5beta-cholestan-26-oyl-CoA; (24R,25R)-3alpha,7alpha,12alpha,24-Tetrahydroxy-5beta-cholestanoyl-CoA; 7alpha,24-Dihydroxy-4-cholesten-3-one; 7alpha,25-Dihydroxy-4-cholesten-3-one; 3beta-Hydroxy-5-cholestenoate; 3beta,7alpha-Dihydroxy-5-cholestenoate; 7alpha,26-Dihydroxy-4-cholesten-3-one; 7alpha-Hydroxy-3-oxo-4-cholestenoate; 4-Cholesten-7alpha,12alpha-diol-3-one; (25S)-3alpha,7alpha,12alpha-Trihydroxy-5beta-cholestan-26-oyl-CoA; (25R)-3alpha,7alpha-Dihydroxy-5beta-cholestanoyl-CoA; (25S)-3alpha,7alpha-Dihydroxy-5beta-cholestanoyl-CoA

This pathway is Primary bile acid biosynthesis - Delphinapterus leucas (beluga whale).
KEGG pathway dle00120
Class: Metabolism > Lipid metabolism

Bile acids are steroid carboxylic acids derived from cholesterol in vertebrates. The primary bile acids, cholic acid and chenodeoxycholic acid, are synthesized in the liver and conjugated with taurine or glycine before secretion via bile into the intestine. The conversion from cholesterol to cholic and chenodeoxycholic acids involves four steps: 1) the initiation of synthesis by 7alpha-hydroxylation of sterol precursors, 2) further modifications to the ring structures, 3) side-chain oxidation and shortening (cleavage) by three carbons, and 4) conjugation of the bile acid with taurine or glycine.

## Modules complete in this genome
- Conjugated bile acid biosynthesis, cholate => taurocholate/glycocholate (M00106)
- beta-Oxidation, peroxisome, tri/dihydroxycholestanoyl-CoA => choloyl/chenodeoxycholoyl-CoA (M00862)

## Related pathways
- Steroid biosynthesis
